Thymidylate biosynthesis in Eubacterium eligens ATCC 27750

Genome GCF_000146185.1 (Clostridia); 3 of 7 orthologous groups present.

- NrdD, Anaerobic ribonucleoside-triphosphate reductase (COG1328; EC 1.1.98.6): EUBELI_RS07560 (WP_012739798.1, 726 aa)
  a ribonucleoside 5'-triphosphate + formate + H(+) = a 2'-deoxyribonucleoside 5'-triphosphate + CO2 + H2O
- Dut, dUTP pyrophosphatase (dUTPase) (COG0756; EC 3.6.1.23): EUBELI_RS12640 (WP_012740766.1, 147 aa)
  dUTP + H2O = dUMP + diphosphate + H(+)
- ThyX, Thymidylate synthase, FAD-dependent (COG1351; EC 2.1.1.148): EUBELI_RS10115 (WP_012744455.1, 214 aa)
  dUMP + (6R)-5,10-methylene-5,6,7,8-tetrahydrofolate + NADPH + H(+) = dTMP + (6S)-5,6,7,8-tetrahydrofolate + NADP(+)
Not found in this genome: Dcd (COG0717), Dut2 (COG4508), ThyA (COG0207), Tmk (COG0125)
